# RNA processing > RNA 3'-end processing > mRNA polyadenylation > Cleavage and Polyadenylation Specificity Factor (CPSF) complex > ubiquitin ligase component PQT3/MPE1

Organism: Zostera marina
Source: MapMan bin assignment (PLAZA 5.0)

Genes assigned to this bin (1):
- Zosma06g30160

Identifier: 16.3.1.2.8
Parent bin: RNA processing > RNA 3'-end processing > mRNA polyadenylation > Cleavage and Polyadenylation Specificity Factor (CPSF) complex
